Amino acid metabolism > glutamate group amino acid biosynthesis > glutamate-derived amino acids > ornithine > N-acetylglutamate-5-phosphate reductase
Manihot esculenta, MapMan bin assignment (MapMan store resource 540)

Identifier: 4.1.1.1.3
Parent bin: Amino acid metabolism > glutamate group amino acid biosynthesis > glutamate-derived amino acids > ornithine

Genes assigned to this bin (1):
- LOC110600808 (probable N-acetyl-gamma-glutamyl-phosphate reductase, chloroplastic)
